A KEGG organism pathway
Organism: Thalassotalea psychrophila (Prokaryotes > Bacteria > other Gammaproteobacteria > Thalassotalea)
Genes are placed on KEGG's reference pathway by orthology. The organism may not use every step.
Only part of this genome's gene assignments is listed here.

Genes:
RGQ13_10625: NADP-dependent isocitrate dehydrogenase [K00031; EC 1.1.1.42]
RGQ13_01635: alanine--glyoxylate aminotransferase family protein [K00830; EC 2.6.1.44, 2.6.1.45, 2.6.1.51]
RGQ13_12625: hydroxymethylglutaryl-CoA lyase [K01640; EC 4.1.3.4]
RGQ13_19030: hydroxymethylglutaryl-CoA lyase [K01640; EC 4.1.3.4]
RGQ13_06385: CaiB/BaiF CoA-transferase family protein [K01796; EC 5.1.99.4]
RGQ13_09825: CaiB/BaiF CoA-transferase family protein [K01796; EC 5.1.99.4]
RGQ13_05505: AMP-binding protein [K01897; EC 6.2.1.3]
RGQ13_09700: AMP-binding protein [K01897; EC 6.2.1.3]
fadD (RGQ13_12460): (GenBank) long-chain-fatty-acid--CoA ligase FadD [K01897; EC 6.2.1.3]

Name of this pathway: Peroxisome - Thalassotalea psychrophila
KEGG pathway tpsy04146
Class: Cellular Processes > Transport and catabolism
